A KEGG organism pathway
Organism: Nanorana parkeri (Xizang Plateau frog) (Eukaryotes > Animals > Amphibians > Anura)
Genes are placed on KEGG's reference pathway by orthology. The organism may not use every step.

Interactions and regulation (reference wiring, genes placed by orthology)
  DCHS2/DCHS1 indirectly activates the complex of WWC1 + NF2/108799183 [NF2] + FRMD6/108799549 [FRMD1].
  RASSF1 activates STK3.
  STK3 activates LATS1/LATS2 and MOB1B/MOB1A by phosphorylation.
  LATS1/LATS2 inhibits YAP1/WWTR1 by phosphorylation.
  RASSF6 inhibits STK3.
  FAT4 indirectly activates the complex of WWC1 + NF2/108799183 [NF2] + FRMD6/108799549 [FRMD1].
  108794455 [CSNK1E] indirectly activates the complex of WWC1 + NF2/108799183 [NF2] + FRMD6/108799549 [FRMD1].
  WWC1 indirectly activates the complex of SAV1 + STK3.
  RASSF4/RASSF2 inhibits STK3.
  LATS1/LATS2 inhibits YAP1 by phosphorylation.
  108803389 [AJUBA] inhibits SAV1 and LATS1/LATS2.
  YAP1/WWTR1 binds TEAD1/108799654 [TEAD].
  DCHS2/DCHS1 indirectly activates the complex of WWC1 + NF2/108799183 [NF2].
  FAT4 indirectly activates the complex of WWC1 + NF2/108799183 [NF2].
  108794455 [CSNK1E] indirectly activates the complex of WWC1 + NF2/108799183 [NF2].
  WWC1 indirectly activates the complex of SAV1 + STK3.
  YAP1 binds TEAD1/108799654 [TEAD].
  LATS1/LATS2 inhibits YAP1.

Genes
  STK3 (108789153): serine/threonine-protein kinase 3 isoform X1 [K04412]
  MOB1B (108784690): MOB kinase activator 1 [K06685]
  MOB1A (108793885): MOB kinase activator 1 [K06685]
  LATS1 (108794579): serine/threonine-protein kinase LATS1/2 [K08791; EC 2.7.11.1]
  LATS2 (108800076): serine/threonine-protein kinase LATS1/2 [K08791; EC 2.7.11.1]
  108794455: casein kinase 1, epsilon [K08960; EC 2.7.11.1]
  TEAD1 (108785678): transcriptional enhancer factor TEF-1 [K09448]
  108799654: transcriptional enhancer factor TEF-1-like isoform X1 [K09448]
  RASSF1 (108803813): Ras association domain-containing protein 1 [K09850]
  RASSF4 (108793159): Ras association domain-containing protein 2/4 [K09851]
  RASSF2 (108797151): Ras association domain-containing protein 2/4 [K09851]
  RASSF6 (108794867): Ras association domain-containing protein 6 [K09854]
  DCHS2 (108788191): protocadherin-16/23 [K16507]
  DCHS1 (108802034): protocadherin-16/23 [K16507]
  FAT4 (108786384): protocadherin Fat 4 [K16669]
  108803389: LIM domain-containing protein [K16682]
  NF2 (108798446): merlin isoform X1 [K16684]
  108799183: merlin-like [K16684]
  WWC1 (108791908): protein KIBRA [K16685]
  SAV1 (108788590): scaffold protein salvador [K16686]
  YAP1 (108786932): transcriptional coactivator YAP1 [K16687]
  WWTR1 (108800397): WW domain-containing transcription regulator protein 1 [K16820]
  108799549: FERM domain-containing protein 1 [K16821]
  FRMD6 (108788582): FERM domain-containing protein 6 [K16822]

The pathway described above: Hippo signaling pathway - multiple species - Nanorana parkeri (Xizang Plateau frog)
KEGG pathway npr04392
Class: Environmental Information Processing > Signal transduction
